Organism: Plasmodium falciparum 3D7. Proteins placed by automatic annotation (unreviewed entries).

Sub-pathway: S-adenosyl-L-methionine from L-methionine
Step 1 of 1: methionine adenosyltransferase (EC 2.5.1.6). Genes: PF3D7_0922200 (Q7K6A4)
  L-methionine + ATP + H2O = S-adenosyl-L-methionine + phosphate + diphosphate [RHEA:21080]

Pathway: S-adenosyl-L-methionine biosynthesis (amino-acid biosynthesis) in Plasmodium falciparum 3D7.
